Slc16a10
Organism: Rattus norvegicus (translated from human by orthology)
Identifier: Q91Y77
Protein name: Monocarboxylate transporter 10

Regulation collected from pathway and interaction resources:
1. A0A0G2JSI8 regulates transcription of Slc16a10 [HTRIdb; PMID 20610535]
2. A6IUK8 regulates transcription of Slc16a10 [HTRIdb; PMID 21245298]
3. Foxp3 regulates transcription of Slc16a10 [HTRIdb; PMID 20554955]